Pathway: Ribosome biogenesis in eukaryotes - Mastomys coucha (southern multimammate mouse)
KEGG pathway mcoc03008
Organism: Mastomys coucha (southern multimammate mouse) (Eukaryotes > Animals > Mammals > Rodents)
Genes are placed on KEGG's reference pathway by orthology. The organism may not use every step.
Class: Genetic Information Processing > Translation

Genes
* Pop1 (116082093): ribonucleases P/MRP protein subunit POP1 [K01164; EC 3.1.26.5]
* Csnk2a2 (116069938): casein kinase II subunit alpha' isoform X1 [K03097; EC 2.7.11.1]
* Csnk2a1 (116091160): casein kinase II subunit alpha [K03097; EC 2.7.11.1]
* Csnk2b (116074950): casein kinase II subunit beta isoform X1 [K03115]
* Eif6 (116091247): eukaryotic translation initiation factor 6 [K03264]
* Pop5 (116068246): ribonuclease P/MRP protein subunit POP5 [K03537; EC 3.1.26.5]
* Pop4 (116069361): LOW QUALITY PROTEIN: ribonuclease P protein subunit p29 [K03538; EC 3.1.26.5]
* Rpp30 (116103778): ribonuclease P protein subunit p30 isoform X1 [K03539; EC 3.1.26.5]
* Drosha (116083684): ribonuclease 3 isoform X1 [K03685; EC 3.1.26.3]
* Gtpbp4 (116082595): nucleolar GTP-binding protein [K06943]
* 116098031: nucleolar GTP-binding protein [K06943]
* Riok1 (116081502): serine/threonine-protein kinase RIO1 [K07178; EC 2.7.11.1]
* Riok2 (116077882): serine/threonine-protein kinase RIO2 [K07179; EC 2.7.11.1]
* Nmd3 (116092993): 60S ribosomal export protein NMD3 [K07562]
* 116095815: GTP-binding nuclear protein Ran-like [K07936]
* 116101594: GTP-binding nuclear protein Ran, testis-specific isoform [K07936]
* Rcl1 (116103710): RNA 3'-terminal phosphate cyclase-like protein [K11108]
* Gar1 (116093779): H/ACA ribonucleoprotein complex subunit 1 [K11128]
* Nhp2 (116077956): H/ACA ribonucleoprotein complex subunit 2 [K11129]
* 116086298: H/ACA ribonucleoprotein complex subunit 2 [K11129]
* Nop10 (116090640): H/ACA ribonucleoprotein complex subunit 3 [K11130]
* Dkc1 (116086365): H/ACA ribonucleoprotein complex subunit 4 [K11131; EC 5.4.99.-]
* Nob1 (116070125): RNA-binding protein NOB1 [K11883]
* Xrn1 (116073687): 5'-3' exoribonuclease 1 [K12618; EC 3.1.13.-]
* Xrn2 (116091086): 5'-3' exoribonuclease 2 isoform X1 [K12619; EC 3.1.13.-]
* Rexo2 (116072897): oligoribonuclease [K13288; EC 3.1.-.-]
* 116088734: nuclear RNA export factor 2-like [K14284]
* Nxf5 (116094489): nuclear RNA export factor 5 [K14284]
* Nxf3 (116094959): nuclear RNA export factor 3 [K14284]
* Nxf1 (116103509): nuclear RNA export factor 1 isoform X1 [K14284]
* Nxt1 (116091100): NTF2-related export protein 1 [K14285]
* Nxt2 (116094926): NTF2-related export protein 2 isoform X1 [K14285]
* Xpo1 (116070884): exportin-1 [K14290]
* 116071519: small nucleolar RNA U3 [K14483]
* 116085571: small nucleolar RNA U3 [K14483]
* Nat10 (116090573): N-acetyltransferase 10 [K14521; EC 2.3.1.-]
* Rpp38 (116082146): ribonuclease P protein subunit p38 [K14523; EC 3.1.26.5]
* Rpp25 (116071974): ribonuclease P protein subunit p25 [K14525; EC 3.1.26.5]
* Rpp25l (116095851): ribonuclease P protein subunit p25-like protein [K14525; EC 3.1.26.5]
* Pop7 (116068595): ribonuclease P protein subunit p20 [K14527; EC 3.1.26.5]
* Rpp40 (116082446): ribonuclease P protein subunit p40 [K14530; EC 3.1.26.5]
* Efl1 (116102500): ribosome assembly protein 1 [K14536; EC 3.6.5.-]
* Gnl2 (116096613): nuclear GTP-binding protein [K14537]
* Gnl3 (116084691): nuclear GTP-binding protein [K14538]
* Gnl3l (116097782): nuclear GTP-binding protein [K14538]
* Lsg1 (116085789): large subunit GTPase 1 [K14539; EC 3.6.1.-]
* Nol6 (116095833): U3 small nucleolar RNA-associated protein 22 [K14544]
* Rrp7a (116076779): ribosomal RNA-processing protein 7 [K14545]
* Wdr43 (116079751): U3 small nucleolar RNA-associated protein 5 [K14546]
* Utp4 (116070109): U3 small nucleolar RNA-associated protein 4 [K14548]
* Utp15 (116083236): U3 small nucleolar RNA-associated protein 15 [K14549]
* Heatr1 (116081478): U3 small nucleolar RNA-associated protein 10 [K14550]
* Wdr75 (116088385): NET1-associated nuclear protein 1 (U3 small nucleolar RNA-associated protein 17) [K14552]
* Utp18 (116078237): U3 small nucleolar RNA-associated protein 18 [K14553]
* Wdr36 (116086956): U3 small nucleolar RNA-associated protein 21 [K14554]
* Tbl3 (116077074): U3 small nucleolar RNA-associated protein 13 [K14555]
* Wdr3 (116093497): U3 small nucleolar RNA-associated protein 12 [K14556]
* Utp6 (116078073): U3 small nucleolar RNA-associated protein 6 [K14557]
* Pwp2 (116074715): periodic tryptophan protein 2 [K14558]
* Mphosph10 (116102337): U3 small nucleolar ribonucleoprotein protein MPP10 [K14559]
* Imp3 (116073308): U3 small nucleolar ribonucleoprotein protein IMP3 [K14560]
* Imp4 (116088281): U3 small nucleolar ribonucleoprotein protein IMP4 [K14561]
* Tcof1 (116087219): Treacher Collins syndrome protein [K14562]
* Fbll1 (116077234): rRNA 2'-O-methyltransferase fibrillarin [K14563; EC 2.1.1.-]
* Fbl (116101903): rRNA 2'-O-methyltransferase fibrillarin [K14563; EC 2.1.1.-]
* Nop56 (116091792): nucleolar protein 56 [K14564]
* Nop58 (116089448): nucleolar protein 58 [K14565]
* Fcf1 (116079639): U3 small nucleolar RNA-associated protein 24 [K14566]
* 116088628: U3 small nucleolar RNA-associated protein 14 [K14567]
* Utp14a (116091399): U3 small nucleolar RNA-associated protein 14 [K14567]
* Emg1 (116099569): ribosomal RNA small subunit methyltransferase NEP1 [K14568; EC 2.1.1.260]
* Bms1 (116099476): ribosome biogenesis protein BMS1 [K14569]
* Rexo1 (116076023): RNA exonuclease [K14570; EC 3.1.-.-]
* 116094019: RNA exonuclease [K14570; EC 3.1.-.-]
* Rexo5 (116102870): RNA exonuclease [K14570; EC 3.1.-.-]
* Nvl (116104801): ribosome biogenesis ATPase [K14571]
* Mdn1 (116087995): midasin [K14572]
* Rbm28 (116098653): nucleolar protein 4 [K14573]
* Sbds (116068497): ribosome maturation protein SDO1 [K14574]
* Afg2a (116095113): ATPase family gene 2 protein homolog A [K14575]
* Ak6 (116083716): adenylate kinase isoenzyme 6 isoform X1 [K18532; EC 2.7.4.3]
